Organism: Chroogloeocystis siderophila 5.2 s.c.1. Proteins placed by automatic annotation (unreviewed entries).

Sub-pathway: IMP from 5-formamido-1-(5-phospho-D-ribosyl)imidazole-4-carboxamide
Step 1 of 1: IMP cyclohydrolase (EC 3.5.4.10); phosphoribosylaminoimidazolecarboxamide formyltransferase (EC 2.1.2.3). Genes: purH (NIES1031_03735, A0A1U7HXL6)
  IMP + H2O = 5-formamido-1-(5-phospho-D-ribosyl)imidazole-4-carboxamide [RHEA:18445]
  (6R)-10-formyltetrahydrofolate + 5-amino-1-(5-phospho-beta-D-ribosyl)imidazole-4-carboxamide = 5-formamido-1-(5-phospho-D-ribosyl)imidazole-4-carboxamide + (6S)-5,6,7,8-tetrahydrofolate [RHEA:22192]

Sub-pathway: N(1)-(5-phospho-D-ribosyl)glycinamide from 5-phospho-alpha-D-ribose 1-diphosphate
Step 1 of 2: amidophosphoribosyltransferase (EC 2.4.2.14). Genes: purF (NIES1031_06900, A0A1U7HVU9)
  5-phospho-beta-D-ribosylamine + L-glutamate + diphosphate = 5-phospho-alpha-D-ribose 1-diphosphate + L-glutamine + H2O [RHEA:14905]
Step 2 of 2: phosphoribosylamine--glycine ligase (EC 6.3.4.13). Genes: purD (NIES1031_17470, A0A1U7HJA5)
  5-phospho-beta-D-ribosylamine + glycine + ATP = N(1)-(5-phospho-beta-D-ribosyl)glycinamide + ADP + phosphate + H(+) [RHEA:17453]

Sub-pathway: N(2)-formyl-N(1)-(5-phospho-D-ribosyl)glycinamide from N(1)-(5-phospho-D-ribosyl)glycinamide (10-formyl THF route)
Step 1 of 1: phosphoribosylglycinamide formyltransferase 1 (EC 2.1.2.2). Genes: purN (NIES1031_17200, A0A1U7HKC1)
  N(1)-(5-phospho-beta-D-ribosyl)glycinamide + (6R)-10-formyltetrahydrofolate = N(2)-formyl-N(1)-(5-phospho-beta-D-ribosyl)glycinamide + (6S)-5,6,7,8-tetrahydrofolate + H(+) [RHEA:15053]

Sub-pathway: N(2)-formyl-N(1)-(5-phospho-D-ribosyl)glycinamide from N(1)-(5-phospho-D-ribosyl)glycinamide (formate route)
Step 1 of 1: phosphoribosylglycinamide formyltransferase 2 (EC 6.3.1.21). Genes: purT (NIES1031_08525, A0A1U7HUS5)
  N(1)-(5-phospho-beta-D-ribosyl)glycinamide + formate + ATP = N(2)-formyl-N(1)-(5-phospho-beta-D-ribosyl)glycinamide + ADP + phosphate + H(+) [RHEA:24829]

Sub-pathway: 5-amino-1-(5-phospho-D-ribosyl)imidazole from N(2)-formyl-N(1)-(5-phospho-D-ribosyl)glycinamide
Step 1 of 2: phosphoribosylformylglycinamidine synthase (EC 6.3.5.3). Genes: purS (NIES1031_15245, A0A1U7HM88), purL (NIES1031_06895, A0A1U7HVN1)
  N(2)-formyl-N(1)-(5-phospho-beta-D-ribosyl)glycinamide + L-glutamine + ATP + H2O = 2-formamido-N(1)-(5-O-phospho-beta-D-ribosyl)acetamidine + L-glutamate + ADP + phosphate + H(+) [RHEA:17129]
Step 1 of 2: phosphoribosylformylglycinamidine synthase (EC 6.3.5.3); glutaminase (EC 3.5.1.2). Genes: purQ (NIES1031_15240, A0A1U7HM58)
  N(2)-formyl-N(1)-(5-phospho-beta-D-ribosyl)glycinamide + L-glutamine + ATP + H2O = 2-formamido-N(1)-(5-O-phospho-beta-D-ribosyl)acetamidine + L-glutamate + ADP + phosphate + H(+) [RHEA:17129]
  L-glutamine + H2O = L-glutamate + NH4(+) [RHEA:15889]
Step 2 of 2: phosphoribosylformylglycinamidine cyclo-ligase (EC 6.3.3.1). Genes: purM (NIES1031_03360, A0A1U7HZC4)
  2-formamido-N(1)-(5-O-phospho-beta-D-ribosyl)acetamidine + ATP = 5-amino-1-(5-phospho-beta-D-ribosyl)imidazole + ADP + phosphate + H(+) [RHEA:23032]

Sub-pathway: 5-amino-1-(5-phospho-D-ribosyl)imidazole-4-carboxylate from 5-amino-1-(5-phospho-D-ribosyl)imidazole (N5-CAIR route)
Step 1 of 2: 5-(carboxyamino)imidazole ribonucleotide synthase (EC 6.3.4.18). Genes: purK (NIES1031_18095, A0A1U7HIH8)
  5-amino-1-(5-phospho-beta-D-ribosyl)imidazole + hydrogencarbonate + ATP = 5-carboxyamino-1-(5-phospho-D-ribosyl)imidazole + ADP + phosphate + 2 H(+) [RHEA:19317]
Step 2 of 2: 5-(carboxyamino)imidazole ribonucleotide mutase (EC 5.4.99.18). Genes: purE (NIES1031_02245, A0A1U7HYR0)
  5-carboxyamino-1-(5-phospho-D-ribosyl)imidazole + H(+) = 5-amino-1-(5-phospho-D-ribosyl)imidazole-4-carboxylate [RHEA:13193]

Sub-pathway: 5-amino-1-(5-phospho-D-ribosyl)imidazole-4-carboxamide from 5-amino-1-(5-phospho-D-ribosyl)imidazole-4-carboxylate
Step 1 of 2: phosphoribosylaminoimidazolesuccinocarboxamide synthase (EC 6.3.2.6). Genes: purC (NIES1031_07380, A0A1U7HVX7)
  5-amino-1-(5-phospho-D-ribosyl)imidazole-4-carboxylate + L-aspartate + ATP = (2S)-2-[5-amino-1-(5-phospho-beta-D-ribosyl)imidazole-4-carboxamido]succinate + ADP + phosphate + 2 H(+) [RHEA:22628]
Step 2 of 2: adenylosuccinate lyase (EC 4.3.2.2). Genes: NIES1031_04705 (A0A1U7HY58)
  (2S)-2-[5-amino-1-(5-phospho-beta-D-ribosyl)imidazole-4-carboxamido]succinate = 5-amino-1-(5-phospho-beta-D-ribosyl)imidazole-4-carboxamide + fumarate [RHEA:23920]
  N(6)-(1,2-dicarboxyethyl)-AMP = fumarate + AMP [RHEA:16853]

Sub-pathway: formate from 10-formyl-5,6,7,8-tetrahydrofolate
Step 1 of 1: formyltetrahydrofolate deformylase (EC 3.5.1.10). Genes: purU (NIES1031_14550, A0A1U7HNH5)
  (6R)-10-formyltetrahydrofolate + H2O = (6S)-5,6,7,8-tetrahydrofolate + formate + H(+) [RHEA:19833]

Pathway: IMP biosynthesis via de novo pathway (purine metabolism) in Chroogloeocystis siderophila 5.2 s.c.1.
